A KEGG organism pathway
Organism: Staphylococcus arlettae (Prokaryotes > Bacteria > Bacilli > Staphylococcus)
Genes are placed on KEGG's reference pathway by orthology. The organism may not use every step.

[Reaction sequence 1 (genes listed for only part of it)]
1) L-Aspartate => 4-Phospho-L-aspartate. ATP + L-Aspartate <=> ADP + 4-Phospho-L-aspartate (R00480, EC 2.7.2.4). Catalysed by aspartate kinase: SAP2_14430, SAP2_15160.
2) 4-Phospho-L-aspartate => L-Aspartate 4-semialdehyde. L-Aspartate 4-semialdehyde + Orthophosphate + NADP+ <=> 4-Phospho-L-aspartate + NADPH + H+ (R02291, EC 1.2.1.11). Catalysed by aspartate-semialdehyde dehydrogenase: asd (SAP2_14420).
3) L-Aspartate 4-semialdehyde <=> L-Homoserine. L-Homoserine + NAD+ <=> L-Aspartate 4-semialdehyde + NADH + H+ (R01773, EC 1.1.1.3). Catalysed by homoserine dehydrogenase: SAP2_15150. Alternatively: L-Homoserine + NADP+ <=> L-Aspartate 4-semialdehyde + NADPH + H+ (R01775, EC 1.1.1.3). Catalysed by homoserine dehydrogenase: SAP2_15150.
4) L-Homoserine <=> O-Succinyl-L-homoserine. Succinyl-CoA + L-Homoserine <=> CoA + O-Succinyl-L-homoserine (R01777, EC 2.3.1.46). Catalysed by homoserine O-acetyltransferase/O-succinyltransferase: SAP2_00140.
5) O-Succinyl-L-homoserine => L-Cystathionine. O-Succinyl-L-homoserine + L-Cysteine <=> L-Cystathionine + Succinate (R03260, EC 2.5.1.48). Catalysed by cystathionine gamma-synthase: SAP2_24810.
6) From the product of step 3: L-Homoserine => O-Phospho-L-homoserine. ATP + L-Homoserine <=> ADP + O-Phospho-L-homoserine (R01771, EC 2.7.1.39). Catalysed by homoserine kinase: thrB (SAP2_15130).
7) O-Phospho-L-homoserine => L-Cystathionine. Reaction R13363. No gene is listed for this step.
8) L-Cystathionine => L-Homocysteine. L-Cystathionine + H2O <=> L-Homocysteine + Ammonia + Pyruvate (R01286, EC 4.4.1.13). Catalysed by cysteine-S-conjugate beta-lyase: SAP2_24820.
9) L-Homocysteine => L-Methionine. 5-Methyltetrahydrofolate + L-Homocysteine <=> Tetrahydrofolate + L-Methionine (R00946, EC 2.1.1.13). Catalysed by methionine synthase / methylenetetrahydrofolate reductase (NADH): SAP2_24830. Alternatively: 5-Methyltetrahydropteroyltri-L-glutamate + L-Homocysteine <=> Tetrahydropteroyltri-L-glutamate + L-Methionine (R04405, EC 2.1.1.14). Catalysed by 5-methyltetrahydropteroyltriglutamate--homocysteine methyltransferase: metE (SAP2_24840).

[Reaction sequence 2]
1) L-Serine <=> O-Acetyl-L-serine. L-Serine + Acetyl-CoA <=> O-Acetyl-L-serine + CoA (R00586, EC 2.3.1.30). Catalysed by serine O-acetyltransferase: SAP2_23030.
2) O-Acetyl-L-serine + Hydrogen sulfide => L-Cysteine. O-Acetyl-L-serine + Hydrogen sulfide <=> L-Cysteine + Acetate (R00897, EC 2.5.1.47). Catalysed by cysteine synthase: cysK (SAP2_23200).

[Reaction sequence 3 (genes listed for only part of it)]
1) L-Methionine => S-Adenosyl-L-methionine. Orthophosphate + Diphosphate + S-Adenosyl-L-methionine <=> ATP + L-Methionine + H2O (R00177, EC 2.5.1.6). Catalysed by S-adenosylmethionine synthetase: metK (SAP2_10580).
2) S-Adenosyl-L-methionine => S-Adenosyl-L-homocysteine. Reaction R10404. No gene is listed for this step.
3) S-Adenosyl-L-homocysteine => S-Ribosyl-L-homocysteine. S-Adenosyl-L-homocysteine + H2O <=> S-Ribosyl-L-homocysteine + Adenine (R00194, EC 3.2.2.9). Catalysed by adenosylhomocysteine nucleosidase: mtnN (SAP2_12510).
4) S-Ribosyl-L-homocysteine => L-Homocysteine. S-Ribosyl-L-homocysteine <=> (S)-4,5-Dihydroxypentane-2,3-dione + L-Homocysteine (R01291, EC 4.4.1.21). Catalysed by S-ribosylhomocysteine lyase: luxS (SAP2_08160).
5) L-Homocysteine => L-Cystathionine. Reaction R10305. No gene is listed for this step.
6) L-Cystathionine <=> L-Cysteine. Reaction R01001. No gene is listed for this step.

[Further reactions]
* 5'-Methylthioadenosine => 5-Methylthio-D-ribose. 5'-Methylthioadenosine + H2O <=> Adenine + 5-Methylthio-D-ribose (R01401, EC 3.2.2.9). Catalysed by adenosylhomocysteine nucleosidase: mtnN.
* 5'-Methylthioadenosine => S-Methyl-5-thio-D-ribose 1-phosphate. 5'-Methylthioadenosine + Orthophosphate <=> Adenine + S-Methyl-5-thio-D-ribose 1-phosphate (R01402, EC 2.4.2.28). Catalysed by purine-nucleoside/S-methyl-5'-thioadenosine phosphorylase / adenosine deaminase: SAP2_16590.
* 4-Methylthio-2-oxobutanoic acid <=> L-Methionine. L-Glutamine + 4-Methylthio-2-oxobutanoic acid <=> 2-Oxoglutaramate + L-Methionine (R12507, EC 2.6.1.117). Catalysed by L-glutamine---4-(methylsulfanyl)-2-oxobutanoate aminotransferase: SAP2_04210.
* Methanethiol => L-Methionine. O-Acetyl-L-homoserine + Methanethiol <=> L-Methionine + Acetate (R00651, EC 2.5.1.49). Catalysed by O-acetylhomoserine (thiol)-lyase: SAP2_03880.
* L-Homocysteine => L-Methionine. S-Methyl-L-methionine + L-Homocysteine <=> 2 L-Methionine (R11063, EC 2.1.1.10). Catalysed by homocysteine S-methyltransferase: ybgG (SAP2_03120).
* L-Homoserine => O-Acetyl-L-homoserine. Acetyl-CoA + L-Homoserine <=> CoA + O-Acetyl-L-homoserine (R01776, EC 2.3.1.31). Catalysed by homoserine O-acetyltransferase/O-succinyltransferase: SAP2_00140.
* O-Acetyl-L-homoserine => L-Homocysteine. O-Acetyl-L-homoserine + Hydrogen sulfide <=> L-Homocysteine + Acetate (R01287, EC 2.5.1.49). Catalysed by O-acetylhomoserine (thiol)-lyase: SAP2_03880.
* O-Acetyl-L-homoserine => L-Homocysteine. O-Acetyl-L-homoserine + Thiosulfate + Thioredoxin + H+ <=> L-Homocysteine + Sulfite + Thioredoxin disulfide + Acetate (R02026). Catalysed by cystathionine gamma-synthase: SAP2_24810; O-acetylhomoserine (thiol)-lyase: SAP2_03880.
* O-Acetyl-L-homoserine => L-Cystathionine. O-Acetyl-L-homoserine + L-Cysteine <=> L-Cystathionine + Acetate (R03217, EC 2.5.1.48). Catalysed by cystathionine gamma-synthase: SAP2_24810.
* O-Succinyl-L-homoserine => 2-Oxobutanoate. O-Succinyl-L-homoserine + H2O <=> 2-Oxobutanoate + Succinate + Ammonia (R00999, EC 2.5.1.48). Catalysed by cystathionine gamma-synthase: SAP2_24810.
* 2-Oxobutanoate <=> (S)-2-Aminobutanoate. (S)-2-Aminobutanoate + 2-Oxoglutarate <=> 2-Oxobutanoate + L-Glutamate (R10991, EC 2.6.1.42). Catalysed by branched-chain amino acid aminotransferase: SAP2_22080.
* O-Succinyl-L-homoserine => L-Homocysteine. O-Succinyl-L-homoserine + Hydrogen sulfide <=> L-Homocysteine + Succinate (R01288, EC 2.5.1.48). Catalysed by cystathionine gamma-synthase: SAP2_24810.
* L-Cysteine <=> Pyruvate. L-Cysteine + H2O <=> Hydrogen sulfide + Pyruvate + Ammonia (R00782, EC 4.4.1.13). Catalysed by cysteine-S-conjugate beta-lyase: SAP2_24820.
* Mercaptopyruvate => 3-Mercaptolactate. 3-Mercaptolactate + NAD+ <=> Mercaptopyruvate + NADH + H+ (R03104, EC 1.1.1.27). Catalysed by L-lactate dehydrogenase: ldh1 (SAP2_10780).
* L-Cystine => Thiocysteine. L-Cystine + H2O <=> Pyruvate + Ammonia + Thiocysteine (R02408, EC 4.4.1.13). Catalysed by cysteine-S-conjugate beta-lyase: SAP2_24820.
* L-Serine => Dehydroalanine. L-Serine <=> Dehydroalanine + H2O (R00590, EC 4.3.1.17). Catalysed by L-serine dehydratase: sdaAA (SAP2_16190), SAP2_16200.
* 3-Phosphonooxypyruvate <=> 3-Phospho-D-glycerate. 3-Phospho-D-glycerate + NAD+ <=> 3-Phosphonooxypyruvate + NADH + H+ (R01513, EC 1.1.1.95). Catalysed by D-3-phosphoglycerate dehydrogenase / 2-oxoglutarate reductase: SAP2_11160.
* O-Phospho-L-serine => L-Cysteine. O-Phospho-L-serine + Hydrogen sulfide <=> L-Cysteine + Orthophosphate (R07274, EC 2.5.1.47). Catalysed by cysteine synthase: cysK.
* L-Methionine S-oxide => L-Methionine. L-Methionine + Thioredoxin disulfide + H2O <=> L-Methionine S-oxide + Thioredoxin (R02025, EC 1.8.4.14). Catalysed by L-methionine (R)-S-oxide reductase: SAP2_11220.
* (2R)-3-Sulfolactate <=> 3-Sulfopyruvate. (2R)-3-Sulfolactate + NAD+ <=> 3-Sulfopyruvate + NADH + H+ (R07136, EC 1.1.1.37). Catalysed by malate dehydrogenase: mdh (SAP2_20810).

Name of this pathway: Cysteine and methionine metabolism - Staphylococcus arlettae
KEGG pathway sarl00270
Class: Metabolism > Amino acid metabolism

[Modules complete in this genome]
* Cysteine biosynthesis, serine => cysteine (M00021)
* Methionine biosynthesis, aspartate => homoserine => methionine (M00017)
